Organism: Brachybacterium endophyticum. Proteins placed by automatic annotation (unreviewed entries).

Sub-pathway: IMP from hypoxanthine
Step 1 of 1: hypoxanthine phosphoribosyltransferase (EC 2.4.2.8). Genes: hpt (DEO23_08535, A0A2U2RM67)
  GMP + diphosphate = guanine + 5-phospho-alpha-D-ribose 1-diphosphate [RHEA:25424]
  IMP + diphosphate = hypoxanthine + 5-phospho-alpha-D-ribose 1-diphosphate [RHEA:17973]

Pathway: IMP biosynthesis via salvage pathway (purine metabolism) in Brachybacterium endophyticum.
